A KEGG organism pathway
Organism: Tupaia chinensis (Chinese tree shrew) (Eukaryotes > Animals > Mammals > Scandentia)
Projected from a reference pathway through KEGG orthologs, so not all of it need apply to this organism.

Interactions and regulation (reference wiring, genes placed by orthology):
* HGS binds TSG101.
* PPIA group (PPIA, 102477800 [PPIA], 102478231 [PPIA], 102487059 [PPIA], 102489566 [PPIA], 102495561 [PPIA], 102495742 [PPIA], 102500258 [PPIA], 102500586 [PPIA], 106735196 [PPIA]) binds TNPO3.
* TNPO3 binds CPSF6/CPSF7/102488291 [CPSF6_7].
* CPSF6/CPSF7/102488291 [CPSF6_7] binds TNPO3.
* TNPO3 binds PPIA group.
* RAN binds XPO1.
* AFF4 binds CDK9, CCNT2/CCNT1, ELL3/ELL2/ELL and MLLT1/MLLT3.
* CDK9 phosphorylates NELFA group (NELFA, NELFB, NELFCD, NELFE) and SUPT4H1/SUPT5H.

Genes:
* FURIN (102470724): furin, paired basic amino acid cleaving enzyme [K01349; EC 3.4.21.75]
* CDK9 (102480019): cyclin dependent kinase 9 [K02211; EC 2.7.11.22, 2.7.11.23]
* 102477800: peptidyl-prolyl cis-trans isomerase A-like [K03767; EC 5.2.1.8]
* 102478231: peptidyl-prolyl cis-trans isomerase A-like [K03767; EC 5.2.1.8]
* 102487059: peptidyl-prolyl cis-trans isomerase A [K03767; EC 5.2.1.8]
* 102489566: peptidyl-prolyl cis-trans isomerase A [K03767; EC 5.2.1.8]
* 102495561: peptidyl-prolyl cis-trans isomerase A-like [K03767; EC 5.2.1.8]
* 102495742: peptidyl-prolyl cis-trans isomerase A-like [K03767; EC 5.2.1.8]
* PPIA (102496696): peptidylprolyl isomerase A [K03767; EC 5.2.1.8]
* 102500258: peptidyl-prolyl cis-trans isomerase A [K03767; EC 5.2.1.8]
* 102500586: peptidyl-prolyl cis-trans isomerase B2-like [K03767; EC 5.2.1.8]
* 106735196: peptidyl-prolyl cis-trans isomerase A-like [K03767; EC 5.2.1.8]
* CCR5 (102499203): C-C chemokine receptor type 5 [K04180]
* CXCR4 (102472005): C-X-C motif chemokine receptor 4 [K04189]
* EP300 (102468175): E1A binding protein p300 [K04498; EC 2.3.1.48]
* CREBBP (102484800): CREB binding protein [K04498; EC 2.3.1.48]
* KAT2B (102476156): lysine acetyltransferase 2B [K06062; EC 2.3.1.48]
* KAT2A (102480159): lysine acetyltransferase 2A [K06062; EC 2.3.1.48]
* CD4 (102469339): CD4 molecule [K06454]
* BST2 (102485552): bone marrow stromal cell antigen 2 [K06731]
* RAN (102500543): RAN, member RAS oncogene family [K07936]
* PIN1 (102478969): peptidylprolyl cis/trans isomerase, NIMA-interacting 1 [K09578; EC 5.2.1.8]
* MAP1S (102472818): microtubule associated protein 1S [K10429]
* MAP1B (102481269): microtubule associated protein 1B [K10429]
* MAP1A (102501624): microtubule associated protein 1A [K10429]
* 102473181: tripartite motif-containing protein 5-like [K10648; EC 2.3.2.27]
* TRIM5 (102478391): tripartite motif-containing protein 5 [K10648; EC 2.3.2.27]
* 102488769: tripartite motif-containing protein 5-like [K10648; EC 2.3.2.27]
* 102489998: tripartite motif-containing protein 5 [K10648; EC 2.3.2.27]
* SMARCB1 (102487868): SWI/SNF related, matrix associated, actin dependent regulator of chromatin, subfamily b, member 1 [K11648]
* RANBP2 (102484104): E3 SUMO-protein ligase RanBP2 [K12172; EC 2.3.2.-]
* HGS (102496792): hepatocyte growth factor-regulated tyrosine kinase substrate [K12182]
* TSG101 (106733994): tumor susceptibility 101 [K12183]
* CHMP4B (102479238): charged multivesicular body protein 4B [K12194]
* CHMP4A (102498848): charged multivesicular body protein 4A [K12194]
* CHMP6 (102470372): charged multivesicular body protein 6 [K12195]
* VPS4B (102473200): vacuolar protein sorting 4 homolog B [K12196]
* VPS4A (102490804): vacuolar protein sorting 4 homolog A [K12196]
* PDCD6IP (102474576): programmed cell death 6 interacting protein [K12200]
* XPO1 (102473967): exportin 1 [K14290]
* NUP153 (102493521): nuclear pore complex protein Nup153 [K14296]
* CPSF6 (102482209): cleavage and polyadenylation specificity factor subunit 6/7 [K14398]
* 102488291: cleavage and polyadenylation specificity factor subunit 6/7 [K14398]
* CPSF7 (102496014): cleavage and polyadenylation specificity factor subunit 6/7 [K14398]
* MX1 (102489673): MX dynamin like GTPase 1 [K14754]
* MX2 (102490080): MX dynamin like GTPase 2 [K14754]
* SUPT4H1 (102501425): SPT4 homolog, DSIF elongation factor subunit [K15171]
* SUPT5H (102472752): SPT5 homolog, DSIF elongation factor subunit [K15172]
* NELFA (102467900): negative elongation factor complex member A [K15179]
* NELFB (102476585): negative elongation factor complex member B [K15180]
* NELFCD (102489155): negative elongation factor complex member C/D [K15181]
* NELFE (102481281): negative elongation factor complex member E [K15182]
* ELL3 (102472504): elongation factor for RNA polymerase II 3 [K15183]
* ELL2 (102481434): elongation factor for RNA polymerase II 2 [K15183]
* ELL (102501789): elongation factor for RNA polymerase II [K15183]
* AFF4 (102490326): AF4/FMR2 family member 4 [K15185]
* MLLT1 (102473843): MLLT1, super elongation complex subunit [K15187]
* MLLT3 (102497166): MLLT3, super elongation complex subunit [K15187]
* CCNT2 (102476227): cyclin T2 [K15188]
* CCNT1 (102503104): cyclin T1 [K15188]
* TNPO3 (102482444): transportin 3 [K15436]
* BICD1 (102490766): BICD cargo adaptor 1 [K18739]
* BICD2 (102501483): BICD cargo adaptor 2 [K18739]
* 102468505: C->U-editing enzyme APOBEC3 [K18750; EC 3.5.4.-]
* 102476613: C->U-editing enzyme APOBEC3 [K18750; EC 3.5.4.-]
* 102477121: C->U-editing enzyme APOBEC3 [K18750; EC 3.5.4.-]
* APOBEC3F (102486589): C->U-editing enzyme APOBEC3 [K18750; EC 3.5.4.-]
* APOBEC3H (102498341): C->U-editing enzyme APOBEC3 [K18750; EC 3.5.4.-]
* SAMHD1 (102487902): deoxynucleoside triphosphate triphosphohydrolase SAMHD1 [K22544; EC 3.1.5.-]
* PSIP1 (102489885): PC4 and SFRS1-interacting protein [K25057]
* SERINC5 (102485101): serine incorporator 5 [K25655]
* SERINC3 (102487650): serine incorporator 3 [K25661]
* FEZ1 (102497866): fasciculation and elongation protein zeta 1 [K25663]
* MDFIC (102494863): MyoD family inhibitor domain-containing protein [K27688]

The pathway described above: Viral life cycle - HIV-1 - Tupaia chinensis (Chinese tree shrew)
KEGG pathway tup03250
Class: Genetic Information Processing > Information processing in viruses
